Cell wall organisation > cell wall proteins > expansin activities > alpha-like-class expansin
Calamus simplicifolius, MapMan bin assignment (PLAZA 5.0)

Identifier: 21.4.2.2
Parent bin: Cell wall organisation > cell wall proteins > expansin activities

Genes assigned to this bin (2):
- CALSI_Maker00000135
- CALSI_Maker00051142
